Nucleotide Salvage Pathway in Hyphomonas jannaschiana VP2
Subsystem of EMBL GEMs Hyphomonas jannaschiana VP2, a genome-scale metabolic model of Hyphomonas jannaschiana VP2. It holds 88 reactions and 43 genes.
The model file names no subsystems; reactions are grouped by the subsystem or pathway that their identifiers have in BiGG, VMH, KEGG or MetaCyc, so a group may be only a fragment of its pathway.

1. Adenylate kinase, EC 2.7.4.3
   AMP + ATP <=> 2 ADP  (cytosol)
   Genes: WP_035582246.1

2. Adentylate kinase (GTP), EC 2.7.4.4
   AMP + GTP <=> ADP + GDP  (cytosol)
   Genes: WP_035582246.1

3. Adenylate cyclase, EC 4.6.1.1
   ATP => CAMP + Diphosphate  (cytosol)

4. 3',5'-cyclic-nucleotide phosphodiesterase, EC 3.1.4.53
   CAMP + H2O => AMP + H+  (cytosol)
   Genes: WP_081814526.1 or WP_081814685.1

5. AMP nucleosidase, EC 3.2.2.4
   AMP + H2O => Adenine + Alpha-D-Ribose 5-phosphate  (cytosol)
   Genes: WP_035576898.1

6. Adenine deaminase, EC 3.5.4.2
   Adenine + H+ + H2O => Hypoxanthine + Ammonium  (cytosol)
   Genes: WP_035581202.1

7. Hypoxanthine dehydrogenase, EC 1.17.1.4
   H2O + Hypoxanthine + Nicotinamide adenine dinucleotide => H+ + Nicotinamide adenine dinucleotide - reduced + Xanthine  (cytosol)
   Genes: WP_035579606.1

8. Xanthine dehydrogenase, EC 1.17.1.4
   H2O + Nicotinamide adenine dinucleotide + Xanthine => H+ + Nicotinamide adenine dinucleotide - reduced + Urate  (cytosol)
   Genes: WP_035579606.1

9. Xanthine phosphoribosyltransferase, EC 2.4.2.8
   5-Phospho-alpha-D-ribose 1-diphosphate + Xanthine => Diphosphate + Xanthosine 5'-phosphate  (cytosol)
   Genes: WP_035581044.1

10. 5'-nucleotidase (XMP), EC 3.1.3.5
   H2O + Xanthosine 5'-phosphate => Phosphate + Xanthosine  (cytosol)
   Genes: WP_035584949.1

11. Xanthosine hydrolase, EC 3.2.2.1
   H2O + Xanthosine => D-Ribose + Xanthine  (cytosol)
   Genes: WP_035577696.1

12. Hypoxanthine phosphoribosyltransferase (Hypoxanthine), EC 2.4.2.8
   Hypoxanthine + 5-Phospho-alpha-D-ribose 1-diphosphate => IMP + Diphosphate  (cytosol)
   Genes: WP_035581044.1

13. 5'-nucleotidase (IMP), EC 3.1.3.5
   H2O + IMP => Inosine + Phosphate  (cytosol)
   Genes: WP_035584949.1

14. Inosine hydrolase, EC 3.2.2.8
   H2O + Inosine => Hypoxanthine + D-Ribose  (cytosol)
   Genes: WP_035577696.1

15. Purine-nucleoside phosphorylase (Deoxyinosine), EC 2.4.2.4
   Deoxyinosine + Phosphate <=> 2-Deoxy-D-ribose 1-phosphate + Hypoxanthine  (cytosol)

16. Deoxyuridine phosphorylase, EC 2.4.2.4
   Deoxyuridine + Phosphate <=> 2-Deoxy-D-ribose 1-phosphate + Uracil  (cytosol)
   Genes: WP_035584219.1

17. Thymidine phosphorylase, EC 2.4.2.4
   Phosphate + Thymidine <=> 2-Deoxy-D-ribose 1-phosphate + Thymine  (cytosol)
   Genes: WP_035584219.1

18. Adenine phosphoribosyltransferase, EC 2.4.2.8
   Adenine + 5-Phospho-alpha-D-ribose 1-diphosphate => AMP + Diphosphate  (cytosol)
   Genes: WP_035581044.1

19. Ap4A synthetase, EC 2.7.7
   2 ATP + H+ => P1,P4-Bis(5'-adenosyl) tetraphosphate + Diphosphate  (cytosol)
   Genes: WP_035583184.1

20. Ap4A hydrolase, EC 3.6.1.41
   P1,P4-Bis(5'-adenosyl) tetraphosphate + H2O => 2 ADP + 2 H+  (cytosol)
   Genes: WP_081814772.1

21. ATP amine hydrolysis (spontaneous), EC 3.5.4.18
   ATP + H+ + H2O => ITP + Ammonium  (cytosol)
   Genes: none (spontaneous)

22. Adentylate kinase (ITP)
   AMP + ITP <=> ADP + IDP  (cytosol)
   Genes: WP_035582246.1

23. Nucleoside triphosphate pyrophosphorylase (itp), EC 3.6.1.8
   H2O + ITP => H+ + IMP + Diphosphate  (cytosol)
   Genes: WP_035584494.1

24. CMP nucleosidase, EC 3.2.2.10
   CMP + H2O => Cytosine + Alpha-D-Ribose 5-phosphate  (cytosol)

25. Cytosine deaminase, EC 3.5.4.1
   Cytosine + H+ + H2O => Ammonium + Uracil  (cytosol)
   Genes: WP_035581557.1 or WP_051597614.1

26. Cytidylate kinase (CMP), EC 2.7.4.25
   ATP + CMP <=> ADP + CDP  (cytosol)
   Genes: WP_035581677.1 or WP_035583399.1

27. Nucleoside-diphosphate kinase (ATP:CDP), EC 2.7.4.6
   ATP + CDP <=> ADP + CTP  (cytosol)
   Genes: WP_035582246.1 or WP_035582544.1

28. Nucleoside triphosphate pyrophosphorylase (ctp), EC 3.6.1.8
   CTP + H2O => CMP + H+ + Diphosphate  (cytosol)
   Genes: WP_035582880.1 or WP_081814794.1

29. Pyruvate kinase(4), EC 2.7.1.40
   CDP + H+ + Phosphoenolpyruvate => CTP + Pyruvate  (cytosol)
   Genes: WP_035584002.1

30. Ribonucleoside-diphosphate reductase (CDP), EC 1.17.4.1
   CDP + Reduced thioredoxin => DCDP + H2O + Oxidized thioredoxin  (cytosol)
   Genes: WP_035572737.1 or WP_035578897.1 or (WP_035576913.1 and WP_035576936.1)

31. Cytidylate kinase (dCMP), EC 2.7.4.25
   ATP + DCMP <=> ADP + DCDP  (cytosol)
   Genes: WP_035581677.1 or WP_035583399.1

32. Nucleoside-diphosphate kinase (ATP:dCDP), EC 2.7.4.6
   ATP + DCDP <=> ADP + DCTP  (cytosol)
   Genes: WP_035582246.1 or WP_035582544.1

33. DCTP deaminase, EC 3.5.4.13
   DCTP + H+ + H2O => DUTP + Ammonium  (cytosol)
   Genes: WP_035583903.1

34. DUTP diphosphatase, EC 3.6.1.23
   DUTP + H2O => DUMP + H+ + Diphosphate  (cytosol)
   Genes: WP_035577589.1

35. 5'-nucleotidase (dUMP), EC 3.1.3.89
   DUMP + H2O => Deoxyuridine + Phosphate  (cytosol)
   Genes: WP_035583761.1 or WP_035584949.1

36. Deoxyuridine kinase (ATP:Deoxyuridine), EC 2.7.1.21
   ATP + Deoxyuridine => ADP + DUMP + H+  (cytosol)
   Genes: WP_035584430.1

37. Thymidylate synthase, EC 2.1.1.45
   DUMP + 5,10-Methylenetetrahydrofolate => 7,8-Dihydrofolate + DTMP  (cytosol)
   Genes: WP_035577357.1

38. DTMP kinase, EC 2.7.4.9
   ATP + DTMP <=> ADP + DTDP  (cytosol)
   Genes: WP_035582681.1

39. Nucleoside-diphosphate kinase (ATP:dTDP), EC 2.7.4.6
   ATP + DTDP <=> ADP + DTTP  (cytosol)
   Genes: WP_035582246.1 or WP_035582544.1

40. Nucleoside triphosphate pyrophosphorylase (dttp), EC 3.6.1.19
   DTTP + H2O => DTMP + H+ + Diphosphate  (cytosol)
   Genes: WP_081814794.1

41. 5'-nucleotidase (dTMP), EC 3.1.3.89
   DTMP + H2O => Phosphate + Thymidine  (cytosol)
   Genes: WP_035583761.1 or WP_035584949.1

42. Thymidine kinase (ATP:thymidine), EC 2.7.1.21
   ATP + Thymidine => ADP + DTMP + H+  (cytosol)
   Genes: WP_035584430.1

43. Uridylate kinase (dUMP), EC 2.7.4.9
   ATP + DUMP <=> ADP + DUDP  (cytosol)
   Genes: WP_035583399.1

44. Nucleoside-diphosphate kinase (ATP:dUDP), EC 2.7.4.6
   ATP + DUDP <=> ADP + DUTP  (cytosol)
   Genes: WP_035582246.1 or WP_035582544.1

45. Nucleoside triphosphate pyrophosphorylase (dctp), EC 3.6.1.65
   DCTP + H2O => DCMP + H+ + Diphosphate  (cytosol)
   Genes: WP_035582880.1 or WP_081814794.1

46. 5'-nucleotidase (dCMP), EC 3.1.3.89
   DCMP + H2O => Deoxycytidine + Phosphate  (cytosol)
   Genes: WP_035584949.1

47. Deoxycytidine deaminase, EC 3.5.4.5
   Deoxycytidine + H+ + H2O => Deoxyuridine + Ammonium  (cytosol)

48. Diguanylate cyclase
   2 GTP => 2 Diphosphate + Cyclic diguanosine monophosphate  (cytosol)
   Genes: WP_035582535.1 or WP_035583831.1 or WP_051597440.1 or WP_051597535.1 or WP_081814526.1 or WP_081814627.1

49. GTP amine hydrolysis (spontaneous)
   GTP + H+ + H2O => Ammonium + XTP  (cytosol)
   Genes: none (spontaneous)

50. Nucleoside triphosphate pyrophosphorylase (xtp), EC 3.6.1.66
   H2O + XTP => H+ + Diphosphate + Xanthosine 5'-phosphate  (cytosol)
   Genes: WP_035584494.1

51. Guanine phosphoribosyltransferase, EC 2.4.2.8
   Guanine + 5-Phospho-alpha-D-ribose 1-diphosphate => GMP + Diphosphate  (cytosol)
   Genes: WP_035581044.1

52. Guanylate kinase (GMP:ATP), EC 2.7.4.8
   ATP + GMP <=> ADP + GDP  (cytosol)
   Genes: WP_035583643.1

53. 5'-nucleotidase (GMP), EC 3.1.3.5
   GMP + H2O => Guanosine + Phosphate  (cytosol)
   Genes: WP_035584949.1

54. Linear diguanylate phosphodiesterase
   H2O + 5-Phosphoguanylyl(3->5)guanosine => 2 GMP + H+  (cytosol)

55. Nucleoside-diphosphate kinase (ATP:GDP), EC 2.7.4.6
   ATP + GDP <=> ADP + GTP  (cytosol)
   Genes: WP_035582246.1 or WP_035582544.1

56. Nucleoside-diphosphate kinase (ATP:UDP), EC 2.7.4.6
   ATP + UDP <=> ADP + UTP  (cytosol)
   Genes: WP_035582246.1 or WP_035582544.1

57. Nucleoside triphosphate pyrophosphorylase (utp), EC 3.6.1.8
   H2O + UTP => H+ + Diphosphate + UMP  (cytosol)
   Genes: WP_081814794.1

58. 5'-nucleotidase (UMP), EC 3.1.3.5
   H2O + UMP => Phosphate + Uridine  (cytosol)
   Genes: WP_035581602.1 or WP_035583761.1 or WP_035584949.1

59. Uridine kinase  ATPUridine, EC 2.7.1.48
   ATP + Uridine => ADP + H+ + UMP  (cytosol)
   Genes: WP_035581068.1

60. UMP kinase, EC 2.7.4.4
   ATP + UMP <=> ADP + UDP  (cytosol)
   Genes: WP_035581677.1 or WP_035583399.1

61. Uridine kinase (GTP:Uridine), EC 2.7.1.48
   GTP + Uridine => GDP + H+ + UMP  (cytosol)
   Genes: WP_035581068.1

62. Nicotinate-nucleotide adenylyltransferase, EC 2.7.7.18
   ATP + H+ + Nicotinate D-ribonucleotide <=> Deamino-NAD+ + Diphosphate  (cytosol)
   Genes: WP_035581000.1

63. 5'-nucleotidase (CMP), EC 3.1.3.91
   CMP + H2O => Cytidine + Phosphate  (cytosol)
   Genes: WP_035581602.1 or WP_035584949.1

64. ATP:cytidine 5'-phosphotransferase, EC 2.7.1.48
   ATP + Cytidine => ADP + CMP + H+  (cytosol)
   Genes: WP_035581068.1

65. Cytidine kinase (GTP), EC 2.7.1.48
   Cytidine + GTP => CMP + GDP + H+  (cytosol)
   Genes: WP_035581068.1

66. 5'-nucleotidase (AMP), EC 3.1.3.5
   AMP + H2O => Adenosine + Phosphate  (cytosol)
   Genes: WP_035584949.1

67. Adenosine deaminase, EC 3.5.4.4
   Adenosine + H+ + H2O => Inosine + Ammonium  (cytosol)
   Genes: WP_035582621.1

68. Adenosine kinase, EC 2.7.1.74
   Adenosine + ATP => ADP + AMP + H+  (cytosol)
   Genes: WP_035582246.1 or WP_035583318.1

69. Nucleoside triphosphate pyrophosphorylase (gtp), EC 3.6.1.8
   GTP + H2O => GMP + H+ + Diphosphate  (cytosol)
   Genes: WP_035582880.1 or WP_081814794.1

70. Nucleoside triphosphate pyrophosphorylase (atp), EC 3.6.1.8
   ATP + H2O => AMP + H+ + Diphosphate  (cytosol)
   Genes: WP_081814794.1

71. Pyruvate kinase(2), EC 2.7.1.40
   H+ + Phosphoenolpyruvate + UDP => Pyruvate + UTP  (cytosol)
   Genes: WP_035584002.1

72. Pyruvate kinase(3), EC 2.7.1.40
   GDP + H+ + Phosphoenolpyruvate => GTP + Pyruvate  (cytosol)
   Genes: WP_035584002.1

73. Ribonucleoside-diphosphate reductase (ADP), EC 1.17.4.1
   ADP + Reduced thioredoxin => DADP + H2O + Oxidized thioredoxin  (cytosol)
   Genes: WP_035572737.1 or WP_035578897.1 or (WP_035576913.1 and WP_035576936.1)

74. Deoxyadenylate kinase, EC 2.7.4.3
   ATP + DAMP <=> ADP + DADP  (cytosol)
   Genes: WP_035582246.1

75. Nucleoside-diphosphate kinase (ATP:dADP), EC 2.7.4.6
   ATP + DADP <=> ADP + DATP  (cytosol)
   Genes: WP_035582246.1 or WP_035582544.1

76. DATP amine hydrolysis (spontaneous)
   DATP + H+ + H2O => DITP + Ammonium  (cytosol)
   Genes: none (spontaneous)

77. Nucleoside triphosphate pyrophosphorylase (ditp), EC 3.6.1.66
   DITP + H2O => DIMP + H+ + Diphosphate  (cytosol)
   Genes: WP_035584494.1

78. 5'-nucleotidase (dIMP)
   DIMP + H2O => Deoxyinosine + Phosphate  (cytosol)
   Genes: WP_035584949.1

79. Nucleoside triphosphate pyrophosphorylase (datp), EC 3.6.1.19
   DATP + H2O => DAMP + H+ + Diphosphate  (cytosol)
   Genes: WP_081814794.1

80. 5'-nucleotidase (dAMP), EC 3.1.3.89
   DAMP + H2O => Deoxyadenosine + Phosphate  (cytosol)
   Genes: WP_035584949.1

81. Deoxyadenosine deaminase, EC 3.5.4.4
   Deoxyadenosine + H+ + H2O => Deoxyinosine + Ammonium  (cytosol)
   Genes: WP_035582621.1

82. Ribonucleoside-diphosphate reductase (GDP), EC 1.17.4.1
   GDP + Reduced thioredoxin => DGDP + H2O + Oxidized thioredoxin  (cytosol)
   Genes: WP_035572737.1 or WP_035578897.1 or (WP_035576913.1 and WP_035576936.1)

83. Deoxyguanylate kinase (dGMP:ATP), EC 2.7.4.8
   ATP + DGMP <=> ADP + DGDP  (cytosol)
   Genes: WP_035583643.1

84. Nucleoside-diphosphate kinase (ATP:dGDP), EC 2.7.4.6
   ATP + DGDP <=> ADP + DGTP  (cytosol)
   Genes: WP_035582246.1 or WP_035582544.1

85. Nucleoside triphosphate pyrophosphorylase (dgtp), EC 3.6.1.19
   DGTP + H2O => DGMP + H+ + Diphosphate  (cytosol)
   Genes: WP_035582880.1 or WP_081814794.1

86. 5'-nucleotidase (dGMP), EC 3.1.3.89
   DGMP + H2O => Deoxyguanosine + Phosphate  (cytosol)
   Genes: WP_035584949.1

87. Nucleoside triphosphate tripolyhydrolase, EC 3.1.5.1
   DGTP + H2O => Deoxyguanosine + Inorganic triphosphate  (cytosol)
   Genes: WP_035583334.1

88. Ribonucleoside-diphosphate reductase (UDP), EC 1.17.4.1
   Reduced thioredoxin + UDP => DUDP + H2O + Oxidized thioredoxin  (cytosol)
   Genes: WP_035572737.1 or WP_035578897.1 or (WP_035576913.1 and WP_035576936.1)